MapMan bin: Multi-process regulation > pyrophosphate homeostasis > proton-translocating pyrophosphatase (VHP1)
Species: Glycine max
Database: MapMan bin assignment (PLAZA 5.0)
Identifier: 27.6.3
Parent bin: Multi-process regulation > pyrophosphate homeostasis

Genes assigned to this bin (5):
- Glyma.10G147500
- LOC100775864 (pyrophosphate-energized vacuolar membrane proton pump)
- LOC100794166 (pyrophosphate-energized vacuolar membrane proton pump)
- LOC100803691 (pyrophosphate-energized vacuolar membrane proton pump)
- LOC100812548 (pyrophosphate-energized vacuolar membrane proton pump 1)
